Iron uptake and transport in root vascular system

Organism: Panicum hallii ("FIL2")
Source: Plant Reactome R-PHA-9025727; GO: iron ion transport (GO:0006826)

Inferred computationally, by protein orthology, from the curated rice pathway; names of forms and residue numbers follow that pathway's proteins.

Parent pathway: Response to iron deficiency

Steps (the source gives no order; links and order are inferred where one step's product is used by another):

Step 1. Export of Fe(II)-NA from xylem cell to extracellular space
Inputs: Fe(II)-NA [cytosol]
Outputs: Fe(II)-NA [extracellular region]
Where:
  Fe(II)-NA = complex of nicotianamine, Fe2+
  nicotianamine = (S,S,S)-nicotianamine
Leads to: step 2

Step 2. Import of Fe(II)-NA from extracelluar space to phloem cell
Inputs: Fe(II)-NA [extracellular region]
Outputs: Fe(II)-NA [cytosol]
Enzyme or catalyst: GQ55_1G320700 [plasma membrane], iron-nicotianamine transmembrane transporter activity
Leads to: step 1

Step 3. DMA efflux mediated by TOM1
Inputs: 2'-deoxymugineic acid [cytosol]
Outputs: 2'-deoxymugineic acid [extracellular region]
Enzyme or catalyst: GQ55_3G062300 [plasma membrane], transmembrane transporter activity
Follows, from another pathway: Synthesis of DMA (in Mugineic acid biosynthesis)

Step 4. Fe(III)-DMA influx through YSL16 membrane transporter
Inputs: Fe(III)-DMA [extracellular region]
Outputs: Fe(III)-DMA [cytosol]
Enzyme or catalyst: Homologues of YSL16 [plasma membrane], iron chelate transmembrane transporter activity
Where:
  Fe(III)-DMA = complex of 2'-deoxymugineic acid, Fe3+
  Homologues of YSL16 = any of GQ55_7G230600, GQ55_9G206500

Step 5. Fe(II) influx through IRT1 membrane transporter
Inputs: Fe2+ [extracellular region]
Outputs: Fe2+ [cytosol]

Step 6. Fe(II) influx through IRT2 membrane transporter
Inputs: Fe2+ [extracellular region]
Outputs: Fe2+ [cytosol]
Enzyme or catalyst: GQ55_9G137800 [plasma membrane], zinc ion transmembrane transporter activity

Step 7. Fe(II) influx through NRAMP1 membrane transporter
Inputs: Fe2+ [extracellular region]
Outputs: Fe2+ [cytosol]
Enzyme or catalyst: GQ55_2G069600 [plasma membrane], iron ion transmembrane transporter activity

Step 8. Export of Fe(II) from xylem cell to extracellular space
Inputs: Fe2+ [cytosol]
Outputs: Fe2+ [extracellular region]

Step 9. Import of Fe(II) from extracellular space to phloem cell
Inputs: Fe2+ [extracellular region]
Outputs: Fe2+ [cytosol]
Enzyme or catalyst: GQ55_9G137800 [plasma membrane], zinc ion transmembrane transporter activity

Step 10. DMA efflux mediated by TOM2
Inputs: 2'-deoxymugineic acid [cytosol]
Outputs: 2'-deoxymugineic acid [extracellular region]
Enzyme or catalyst: Homologues of TOM2 [plasma membrane], transmembrane transporter activity
Where:
  Homologues of TOM2 = any of GQ55_8G021400, GQ55_3G019700
Follows, from another pathway: Synthesis of DMA (in Mugineic acid biosynthesis)

Genes (8): GQ55_1G320700, GQ55_2G069600, GQ55_3G019700, GQ55_3G062300, GQ55_7G230600, GQ55_8G021400, GQ55_9G137800, GQ55_9G206500